Regulon: Cagra.1195s0014 targets
Species: Capsella grandiflora
Database: PlantRegMap
Method: promoter scan with the factor's binding motif, no further support

Genes with the motif in their promoter (283):
Cagra.0004s0022, Cagra.0004s0023, Cagra.0050s0017, Cagra.0050s0063, Cagra.0080s0004, Cagra.0084s0007, Cagra.0086s0058, Cagra.0086s0059, Cagra.0094s0018, Cagra.0114s0079, Cagra.0133s0094, Cagra.0149s0009, Cagra.0154s0027, Cagra.0160s0007, Cagra.0173s0008, Cagra.0179s0035, Cagra.0179s0036, Cagra.0210s0012, Cagra.0228s0070, Cagra.0248s0021, Cagra.0255s0025, Cagra.0268s0003, Cagra.0268s0004, Cagra.0301s0013, Cagra.0342s0024,
Cagra.0352s0004, Cagra.0352s0005, Cagra.0380s0084, Cagra.0402s0019, Cagra.0404s0006, Cagra.0404s0008, Cagra.0426s0006, Cagra.0430s0058, Cagra.0430s0059, Cagra.0454s0004, Cagra.0454s0007, Cagra.0463s0003, Cagra.0534s0035, Cagra.0542s0036, Cagra.0578s0019, Cagra.0578s0024, Cagra.0578s0042, Cagra.0594s0003, Cagra.0596s0054, Cagra.0605s0019, Cagra.0645s0012, Cagra.0664s0032, Cagra.0664s0059, Cagra.0666s0008, Cagra.0684s0020,
Cagra.0684s0030, Cagra.0686s0042, Cagra.0686s0058, Cagra.0690s0040, Cagra.0716s0060, Cagra.0769s0007, Cagra.0787s0014, Cagra.0807s0019, Cagra.0824s0010, Cagra.0824s0039, Cagra.0860s0023, Cagra.0860s0024, Cagra.0891s0038, Cagra.0891s0068, Cagra.0891s0074, Cagra.0897s0022, Cagra.0897s0094, Cagra.0917s0066, Cagra.0917s0078, Cagra.0926s0060, Cagra.0926s0068, Cagra.0926s0096, Cagra.0932s0003, Cagra.0932s0004, Cagra.0943s0003,
Cagra.10304s0015, Cagra.1036s0016, Cagra.1036s0064, Cagra.10399s0001, Cagra.1062s0009, Cagra.1062s0029, Cagra.10846s0002, Cagra.10846s0003, Cagra.1097s0010, Cagra.11026s0005, Cagra.1103s0007, Cagra.1111s0036, Cagra.11163s0001, Cagra.1125s0022, Cagra.11315s0002, Cagra.1136s0015, Cagra.1150s0006, Cagra.11510s0001, Cagra.1154s0001, Cagra.1158s0004, Cagra.11905s0001, Cagra.12145s0001, Cagra.1225s0049, Cagra.1225s0055, Cagra.12450s0003,
Cagra.1249s0006, Cagra.1261s0013, Cagra.1261s0022, Cagra.1262s0040, Cagra.1264s0001, Cagra.1264s0006, Cagra.12778s0002, Cagra.1310s0007, Cagra.13424s0007, Cagra.1365s0118, Cagra.13768s0007, Cagra.1383s0064, Cagra.1390s0019, Cagra.1390s0020, Cagra.1390s0034, Cagra.14108s0004, Cagra.1415s0010, Cagra.1415s0011, Cagra.14255s0001, Cagra.1443s0007, Cagra.1443s0011, Cagra.1451s0002, Cagra.15036s0029, Cagra.15036s0057, Cagra.1504s0028,
Cagra.1508s0002, Cagra.1508s0015, Cagra.1508s0016, Cagra.1508s0098, Cagra.1508s0148, Cagra.15158s0004, Cagra.1517s0025, Cagra.1569s0006, Cagra.1582s0016, Cagra.1582s0017, Cagra.1629s0030, Cagra.1629s0036, Cagra.1636s0007, Cagra.1637s0007, Cagra.1642s0093, Cagra.16452s0001, Cagra.1655s0042, Cagra.1671s0176, Cagra.1671s0298, Cagra.1671s0405, Cagra.16818s0001, Cagra.1686s0001, Cagra.1690s0003, Cagra.1695s0010, Cagra.1696s0028,
Cagra.1696s0056, Cagra.1702s0003, Cagra.17216s0002, Cagra.1725s0004, Cagra.1725s0081, Cagra.1742s0004, Cagra.1742s0007, Cagra.18107s0001, Cagra.18121s0015, Cagra.1822s0059, Cagra.1822s0079, Cagra.1850s0031, Cagra.18704s0001, Cagra.18705s0001, Cagra.18855s0001, Cagra.1889s0004, Cagra.1889s0011, Cagra.18962s0001, Cagra.19062s0003, Cagra.19062s0004, Cagra.1914s0005, Cagra.19262s0001, Cagra.1961s0029, Cagra.1961s0052, Cagra.1961s0090,
Cagra.1968s0103, Cagra.1968s0107, Cagra.19694s0002, Cagra.20690s0001, Cagra.2117s0057, Cagra.21500s0001, Cagra.21650s0001, Cagra.21934s0002, Cagra.2197s0024, Cagra.2197s0043, Cagra.2235s0023, Cagra.2238s0012, Cagra.2238s0052, Cagra.2238s0071, Cagra.2238s0099, Cagra.22847s0004, Cagra.2328s0002, Cagra.2350s0020, Cagra.23565s0010, Cagra.2374s0049, Cagra.2381s0009, Cagra.24049s0003, Cagra.24049s0004, Cagra.2420s0014, Cagra.2428s0005,
Cagra.2460s0040, Cagra.2481s0015, Cagra.2494s0015, Cagra.25006s0004, Cagra.25009s0002, Cagra.2515s0062, Cagra.2515s0063, Cagra.2542s0009, Cagra.2552s0005, Cagra.25917s0004, Cagra.2623s0006, Cagra.2623s0007, Cagra.27187s0001, Cagra.27459s0001, Cagra.2925s0039, Cagra.2925s0042, Cagra.2991s0038, Cagra.3060s0007, Cagra.3125s0011, Cagra.3166s0002, Cagra.3264s0006, Cagra.3356s0023, Cagra.3356s0062, Cagra.3373s0050, Cagra.3474s0005,
Cagra.3501s0040, Cagra.3501s0154, Cagra.3517s0009, Cagra.3517s0010, Cagra.3528s0012, Cagra.3545s0003, Cagra.3706s0017, Cagra.3807s0037, Cagra.3807s0049, Cagra.3892s0002, Cagra.4006s0026, Cagra.4031s0004, Cagra.4141s0001, Cagra.4268s0009, Cagra.4354s0013, Cagra.4395s0062, Cagra.4395s0135, Cagra.4395s0148, Cagra.4396s0003, Cagra.4396s0011, Cagra.4415s0003, Cagra.4456s0005, Cagra.4553s0017, Cagra.4553s0031, Cagra.4553s0032,
Cagra.4669s0003, Cagra.4686s0015, Cagra.4894s0010, Cagra.4909s0014, Cagra.5017s0001, Cagra.5070s0011, Cagra.5082s0001, Cagra.5198s0008, Cagra.5235s0001, Cagra.5346s0002, Cagra.5456s0001, Cagra.5557s0007, Cagra.5588s0005, Cagra.5641s0001, Cagra.5641s0017, Cagra.5641s0018, Cagra.5742s0021, Cagra.5862s0010, Cagra.6054s0003, Cagra.6133s0019, Cagra.6165s0003, Cagra.6169s0002, Cagra.6594s0026, Cagra.6845s0037, Cagra.6942s0001,
Cagra.7035s0004, Cagra.7094s0005, Cagra.7786s0001, Cagra.7862s0001, Cagra.8153s0004, Cagra.9571s0003, Cagra.9598s0004, Cagra.9781s0002
